Pathway: Steroid biosynthesis - Acinonyx jubatus (cheetah)
KEGG pathway aju00100
Organism: Acinonyx jubatus (cheetah) (Eukaryotes > Animals > Mammals > Carnivora)
Genes are placed on KEGG's reference pathway by orthology. The organism may not use every step.
Class: Metabolism > Lipid metabolism

[Cholesterol biosynthesis, FPP => cholesterol (module M00101, complete in this genome)]
1) trans,trans-Farnesyl diphosphate => Presqualene diphosphate. 2 trans,trans-Farnesyl diphosphate <=> Diphosphate + Presqualene diphosphate (R00702, EC 2.5.1.21). Catalysed by farnesyl-diphosphate farnesyltransferase: FDFT1 (106975818).
2) Presqualene diphosphate => Squalene. Presqualene diphosphate + NADPH + H+ <=> Diphosphate + Squalene + NADP+ (R02872, EC 2.5.1.21). Catalysed by farnesyl-diphosphate farnesyltransferase: FDFT1.
3) Squalene => (S)-2,3-Epoxysqualene. Squalene + Oxygen + [Reduced NADPH---hemoprotein reductase] <=> (S)-2,3-Epoxysqualene + [Oxidized NADPH---hemoprotein reductase] + H2O (R02874, EC 1.14.14.17). Catalysed by squalene monooxygenase: SQLE (106986573).
4) (S)-2,3-Epoxysqualene <=> Lanosterol (R03199, EC 5.4.99.7). Catalysed by lanosterol synthase: LSS (106987528).
5) Lanosterol => 4,4-Dimethyl-5alpha-cholesta-8,14,24-trien-3beta-ol. Lanosterol + 3 [Reduced NADPH---hemoprotein reductase] + 3 Oxygen <=> 4,4-Dimethyl-5alpha-cholesta-8,14,24-trien-3beta-ol + Formate + 3 [Oxidized NADPH---hemoprotein reductase] + 4 H2O (R05640, EC 1.14.14.154). Catalysed by sterol 14alpha-demethylase: 106969977.
6) 4,4-Dimethyl-5alpha-cholesta-8,14,24-trien-3beta-ol => 14-Demethyllanosterol. 14-Demethyllanosterol + NADP+ <=> 4,4-Dimethyl-5alpha-cholesta-8,14,24-trien-3beta-ol + NADPH + H+ (R05639, EC 1.3.1.70). Catalysed by Delta14-sterol reductase: TM7SF2 (106971150); Delta14-sterol reductase (lamin-B receptor): LBR (106968615).
7) 14-Demethyllanosterol => 4alpha-Methylzymosterol-4-carboxylate. 14-Demethyllanosterol + 6 Ferrocytochrome b5 + 3 Oxygen + 6 H+ <=> 4alpha-Methylzymosterol-4-carboxylate + 6 Ferricytochrome b5 + 4 H2O (R07509, EC 1.14.18.9). Catalysed by methylsterol monooxygenase: MSMO1 (106967462).
8) 4alpha-Methylzymosterol-4-carboxylate => 3-Keto-4-methylzymosterol. 4alpha-Methylzymosterol-4-carboxylate + NADP+ <=> 3-Keto-4-methylzymosterol + NADPH + H+ + CO2 (R07494, EC 1.1.1.170). Catalysed by sterol-4alpha-carboxylate 3-dehydrogenase (decarboxylating): NSDHL (106971243).
9) 3-Keto-4-methylzymosterol => 4alpha-Methylzymosterol. 3-Keto-4-methylzymosterol + NADPH + H+ <=> 4alpha-Methylzymosterol + NADP+ (R07495, EC 1.1.1.270). Catalysed by 17beta-estradiol 17-dehydrogenase / 3beta-hydroxysteroid 3-dehydrogenase: HSD17B7 (106986761).
10) 4alpha-Methylzymosterol => 4alpha-Carboxy-5alpha-cholesta-8,24-dien-3beta-ol. 4alpha-Methylzymosterol + 6 Ferrocytochrome b5 + 3 Oxygen + 6 H+ <=> 4alpha-Carboxy-5alpha-cholesta-8,24-dien-3beta-ol + 6 Ferricytochrome b5 + 4 H2O (R12403, EC 1.14.18.9). Catalysed by methylsterol monooxygenase: MSMO1.
11) 4alpha-Carboxy-5alpha-cholesta-8,24-dien-3beta-ol => Zymosterone. 4alpha-Carboxy-5alpha-cholesta-8,24-dien-3beta-ol + NADP+ <=> Zymosterone + NADPH + H+ + CO2 (R12404, EC 1.1.1.170). Catalysed by sterol-4alpha-carboxylate 3-dehydrogenase (decarboxylating): NSDHL.
12) Zymosterone => Zymosterol. Zymosterone + NADPH + H+ <=> Zymosterol + NADP+ (R12405, EC 1.1.1.270). Catalysed by 17beta-estradiol 17-dehydrogenase / 3beta-hydroxysteroid 3-dehydrogenase: HSD17B7.
13) Zymosterol <=> 5alpha-Cholest-8-en-3beta-ol. Zymosterol + NADPH + H+ <=> 5alpha-Cholest-8-en-3beta-ol + NADP+ (R07498, EC 1.3.1.72). Catalysed by Delta24-sterol reductase: DHCR24 (106975067).
14) 5alpha-Cholest-8-en-3beta-ol => Lathosterol. Lathosterol <=> 5alpha-Cholest-8-en-3beta-ol (R03353, EC 5.3.3.5). Catalysed by cholestenol Delta-isomerase: EBP (106989469).
15) Lathosterol => 7-Dehydrocholesterol. Lathosterol + 2 Ferrocytochrome b5 + Oxygen + 2 H+ <=> 7-Dehydrocholesterol + 2 Ferricytochrome b5 + 2 H2O (R07215, EC 1.14.19.20). Catalysed by Delta7-sterol 5-desaturase: SC5D (106976671).
16) 7-Dehydrocholesterol => Cholesterol. Cholesterol + NAD+ <=> 7-Dehydrocholesterol + NADH + H+ (R01451, EC 1.3.1.21). Catalysed by 7-dehydrocholesterol reductase: DHCR7 (106982857). Alternatively: Cholesterol + NADP+ <=> 7-Dehydrocholesterol + NADPH + H+ (R01456, EC 1.3.1.21). Catalysed by 7-dehydrocholesterol reductase: DHCR7.

[Cholecalciferol biosynthesis (module M00103, complete in this genome)]
1) 7-Dehydrocholesterol => Vitamin D3. 7-Dehydrocholesterol + hn <=> Vitamin D3 (R03311). Non-enzymatic.
2) Vitamin D3 => Calcidiol. Calcidiol + [Oxidized NADPH---hemoprotein reductase] + H2O <=> Vitamin D3 + [Reduced NADPH---hemoprotein reductase] + Oxygen (R03611, EC 1.14.14.24). Catalysed by vitamin D 25-hydroxylase: 106989115.
3) Calcidiol => Calcitriol. Calcidiol + 2 Reduced adrenal ferredoxin + 2 H+ + Oxygen <=> Calcitriol + Oxidized adrenal ferredoxin + H2O (R03610, EC 1.14.15.18). Catalysed by calcidiol 1-monooxygenase (25-hydroxyvitamin D3 1alpha-hydroxylase): 106975877.

[Further reactions]
- Obtusifoliol => 4alpha-Methyl-5alpha-ergosta-8,14,24(28)-trien-3beta-ol. Obtusifoliol + 3 [Reduced NADPH---hemoprotein reductase] + 3 Oxygen <=> 4alpha-Methyl-5alpha-ergosta-8,14,24(28)-trien-3beta-ol + Formate + 3 [Oxidized NADPH---hemoprotein reductase] + 4 H2O (R05731, EC 1.14.14.154). Catalysed by sterol 14alpha-demethylase: 106969977.
- 4alpha-Methyl-5alpha-ergosta-8,14,24(28)-trien-3beta-ol => 4alpha-Methylfecosterol. 4alpha-Methyl-5alpha-ergosta-8,14,24(28)-trien-3beta-ol + NADPH + H+ <=> 4alpha-Methylfecosterol + NADP+ (R07483, EC 1.3.1.70). Catalysed by Delta14-sterol reductase: TM7SF2.
- 4alpha-Methylfecosterol <=> 24-Methylenelophenol (R07484, EC 5.3.3.5). Catalysed by cholestenol Delta-isomerase: EBP.
- Delta7-Avenasterol => 5-Dehydroavenasterol. Delta7-Avenasterol + 2 Ferrocytochrome b5 + Oxygen + 2 H+ <=> 5-Dehydroavenasterol + 2 Ferricytochrome b5 + 2 H2O (R07486, EC 1.14.19.20). Catalysed by Delta7-sterol 5-desaturase: SC5D.
- 5-Dehydroavenasterol <=> Isofucosterol (R07487, EC 1.3.1.21). Catalysed by 7-dehydrocholesterol reductase: DHCR7.
- Isofucosterol => beta-Sitosterol. Isofucosterol + NADPH + H+ <=> beta-Sitosterol + NADP+ (R07488, EC 1.3.1.-). Catalysed by Delta24-sterol reductase: DHCR24.
- Episterol => 5-Dehydroepisterol. Episterol + 2 Ferrocytochrome b5 + Oxygen + 2 H+ <=> 5-Dehydroepisterol + 2 Ferricytochrome b5 + 2 H2O (R07491, EC 1.14.19.20). Catalysed by Delta7-sterol 5-desaturase: SC5D.
- 5-Dehydroepisterol <=> 24-Methylenecholesterol (R07492, EC 1.3.1.21). Catalysed by 7-dehydrocholesterol reductase: DHCR7.
- 24-Methylenecholesterol => Campesterol. 24-Methylenecholesterol + NADPH + H+ <=> Campesterol + NADP+ (R07493, EC 1.3.1.-). Catalysed by Delta24-sterol reductase: DHCR24.
- Episterol => 5,7,24(28)-Ergostatrienol. Episterol + 2 Ferrocytochrome b5 + Oxygen + 2 H+ <=> 5,7,24(28)-Ergostatrienol + 2 Ferricytochrome b5 + 2 H2O (R07505). Catalysed by Delta7-sterol 5-desaturase: SC5D.
- 24-Methylenecholesterol => 24-epi-Campesterol. 24-Methylenecholesterol + NADPH + H+ <=> 24-epi-Campesterol + NADP+ (R11096, EC 1.3.1.-). Catalysed by Delta24-sterol reductase: DHCR24.
- Lanosterol <=> 24,25-Dihydrolanosterol. Lanosterol + NADPH + H+ <=> 24,25-Dihydrolanosterol + NADP+ (R03689, EC 1.3.1.72). Catalysed by Delta24-sterol reductase: DHCR24.
- Lanosterol => 4,4-Dimethyl-5alpha-cholesta-8,14,24-trien-3beta-ol. Lanosterol + 6 Reduced ferredoxin + 6 H+ + 3 Oxygen <=> 4,4-Dimethyl-5alpha-cholesta-8,14,24-trien-3beta-ol + Formate + 6 Oxidized ferredoxin + 4 H2O (R12323, EC 1.14.15.36). Catalysed by sterol 14alpha-demethylase: 106969977.
- 14-Demethyllanosterol <=> 4,4-Dimethyl-5alpha-cholesta-8-en-3beta-ol. 14-Demethyllanosterol + NADPH + H+ <=> 4,4-Dimethyl-5alpha-cholesta-8-en-3beta-ol + NADP+ (R07499, EC 1.3.1.72). Catalysed by Delta24-sterol reductase: DHCR24.
- Zymosterol <=> 5alpha-Cholesta-7,24-dien-3beta-ol (R04804, EC 5.3.3.5). Catalysed by cholestenol Delta-isomerase: EBP.
- 7-Dehydrodesmosterol <=> 7-Dehydrocholesterol. 7-Dehydrodesmosterol + NADPH + H+ <=> 7-Dehydrocholesterol + NADP+ (R07507, EC 1.3.1.72). Catalysed by Delta24-sterol reductase: DHCR24.
- Lathosterol <=> 5alpha-Cholesta-7,24-dien-3beta-ol. Lathosterol + NADP+ <=> 5alpha-Cholesta-7,24-dien-3beta-ol + NADPH + H+ (R05703, EC 1.3.1.72). Catalysed by Delta24-sterol reductase: DHCR24.
- Cholesterol <=> Desmosterol. Cholesterol + NADP+ <=> Desmosterol + H+ + NADPH (R01457, EC 1.3.1.72). Catalysed by Delta24-sterol reductase: DHCR24.
- Cholesterol <=> Cholesterol ester. Acyl-CoA + Cholesterol <=> CoA + Cholesterol ester (R01461, EC 2.3.1.26). Catalysed by sterol O-acyltransferase: SOAT1 (106977936), SOAT2 (106986455).
- Cholesterol ester => Cholesterol. Cholesterol ester + H2O <=> Cholesterol + Fatty acid (R01462, EC 3.1.1.13). Catalysed by lysosomal acid lipase/cholesteryl ester hydrolase: LIPA (106980973); bile salt-stimulated lipase: CEL (106985323).
- Calcidiol => Secalciferol. Calcidiol + 2 Reduced adrenal ferredoxin + 2 H+ + Oxygen <=> Secalciferol + 2 Oxidized adrenal ferredoxin + H2O (R09516, EC 1.14.15.16). Catalysed by vitamin D3 24-hydroxylase: 106970319.
- Calcitriol => Calcitetrol. Calcitriol + 2 Reduced adrenal ferredoxin + 2 H+ + Oxygen <=> Calcitetrol + 2 Oxidized adrenal ferredoxin + H2O (R09515, EC 1.14.15.16). Catalysed by vitamin D3 24-hydroxylase: 106970319.

[Compounds on the reference map, across all species]
Cholesterol; trans,trans-Farnesyl diphosphate; Squalene; (S)-2,3-Epoxysqualene; 7-Dehydrocholesterol; Lathosterol; Calcidiol; Calcitriol; Ergosterol; Lanosterol; beta-Sitosterol; Campesterol; Desmosterol; Cycloartenol; Obtusifoliol; Cycloeucalenol; Cholesterol ester; Presqualene diphosphate; 5alpha-Cholest-8-en-3beta-ol; Fecosterol; 4alpha-Methylzymosterol; 7-Dehydrodesmosterol; 14-Demethyllanosterol; 24,25-Dihydrolanosterol; Zymosterol; 5alpha-Cholesta-7,24-dien-3beta-ol; Ergosta-5,7,22,24(28)-tetraen-3beta-ol; Vitamin D2; Stigmasterol; Vitamin D3; Secalciferol; Brassicasterol; Isofucosterol; 24-Methylidenecycloartanol; 4,4-Dimethyl-5alpha-cholesta-8,14,24-trien-3beta-ol; 4alpha-Methyl-5alpha-ergosta-8,14,24(28)-trien-3beta-ol; 24-Methylenelophenol; 24-Ethylidenelophenol; 4alpha-Methylfecosterol; Episterol; 5-Dehydroepisterol; 24-Methylenecholesterol; Delta7-Avenasterol; 5-Dehydroavenasterol; 4alpha-Methylzymosterol-4-carboxylate; 3-Keto-4-methylzymosterol; 4,4-Dimethyl-5alpha-cholesta-8-en-3beta-ol; Calcitetrol; 24-epi-Campesterol; 4alpha-Carboxy-5alpha-cholesta-8,24-dien-3beta-ol; 3beta-Hydroxy-4beta,14alpha-dimethyl-9beta,19-cyclo-5alpha-ergost-24(24(1))-en-4alpha-carboxylate; 3beta-Hydroxyergosta-7,24(24(1))-dien-4alpha-carboxylate; 4alpha-Carboxy-stigmasta-7,24(24(1))-dien-3beta-ol; Cycloeucalenone; Episterone; Avenastenone; Zymosterone

[Modules complete in this genome]
- Cholecalciferol biosynthesis (M00103)
- Cholesterol biosynthesis, FPP => cholesterol (M00101)

[Related pathways]
- Primary bile acid biosynthesis; Steroid hormone biosynthesis; Terpenoid backbone biosynthesis
